Organism: Dioscorea dumetorum
Source: MapMan bin assignment (PLAZA 5.0)

Genes assigned to this bin (1):
- DDU469G0376

MapMan bin: RNA processing > pre-mRNA splicing > U2-type-intron-specific major spliceosome > U2 small nuclear ribonucleoprotein particle (snRNP) > splicing factor 3B complex > component SF3B4
Identifier: 16.2.1.2.4.4
Parent bin: RNA processing > pre-mRNA splicing > U2-type-intron-specific major spliceosome > U2 small nuclear ribonucleoprotein particle (snRNP) > splicing factor 3B complex
